Iron-sulfur cluster biosynthesis in Caballeronia arationis

Class: Cofactor biosynthesis. Proteins placed by automatic annotation (unreviewed entries).

Member: cysteine desulfurase (EC 2.8.1.7). Genes: iscS (SAMN05446927_5336, A0A7Z7N4J0)
  (sulfur carrier)-H + L-cysteine = (sulfur carrier)-SH + L-alanine [RHEA:43892]
